Organism: Echinochloa crus-galli

Inferred computationally, by protein orthology, from the curated rice pathway; names of forms and residue numbers follow that pathway's proteins.

Steps, following the curated links (steps without a link are placed after those that make their inputs):

Step 1. Formation of GINS complex
Equation: Homologues of PSF1 + Homologues of PSF2 + Homologues of PSF3 + Homologues of SLD5 → GINS complex
Location: nucleoplasm
Where:
  Homologues of PSF1 = any of scaffold12.76, scaffold75.350, scaffold39.489
  Homologues of PSF2 = any of scaffold992.1, scaffold2.14, scaffold1.1832
  Homologues of PSF3 = any of scaffold203.52, scaffold6.417, scaffold68.140
  Homologues of SLD5 = any of scaffold116.131, scaffold13.295, scaffold242.42
  GINS complex = complex of Homologues of PSF1, Homologues of PSF2, Homologues of PSF3, Homologues of SLD5
Next: step 2

Step 2. Recruitment of multiple proteins at replication fork
Equation: Homologues of CDC45 + GINS complex + MCM2-7 + Replication Fork → Unwinding complex at replication fork
Location: nucleoplasm
Where:
  Homologues of CDC45 = any of scaffold64.362, scaffold447.8, scaffold96.156, scaffold48.653, scaffold50.141
  MCM2-7 = complex of Homologues of MCM2, Homologues of MCM3, Homologues of MCM4, Homologues of MCM5, Homologues of MCM6, Homologues of MCM7
  Homologues of MCM2 = any of scaffold91.115, scaffold60.465, scaffold73.165
  Homologues of MCM3 = any of scaffold12.195, scaffold75.186, scaffold39.336
  Homologues of MCM4 = any of scaffold46.65, scaffold433.15, scaffold114.249
  Homologues of MCM5 = any of scaffold184.32, scaffold388.30, scaffold174.81
  Homologues of MCM6 = any of scaffold106.283, scaffold40.754, scaffold84.327
  Homologues of MCM7 = any of scaffold29.402, scaffold76.23, scaffold240.44
  Unwinding complex at replication fork = complex of Replication Fork, Homologues of CDC45, GINS complex, MCM2-7

Step 3. Synthesis of 6-10 nucelotide RNA primer at origin
Equation: DNA polymerase alpha:primase:POLE:origin complex + NTP → POLE + RNA primer:origin duplex:DNA polymerase alpha:primase complex
Location: nucleoplasm
Catalyst: DNA polymerase alpha:primase:POLE:origin complex, DNA-directed RNA polymerase activity (EC 2.7.7.6)
Where:
  DNA polymerase alpha:primase:POLE:origin complex = complex of Homologues of POLA1, Homologues of POLA2, Homologues of POLA3, Ghost homologue of POLA4, 2 Ghost homologue of POLE1, Ghost homologue of POLE2, Homologues of POLE2, origin of replication
  Homologues of POLA1 = any of scaffold31.588, scaffold41.501, scaffold33.488
  Homologues of POLA2 = any of scaffold84.332, scaffold106.288, scaffold40.747
  Homologues of POLA3 = any of scaffold108.202, scaffold261.216
  Homologues of POLE2 = any of scaffold89.48, scaffold26.436
  NTP = any of ATP, CTP, GTP, UTP
  POLE = complex of Ghost homologue of POLE1, Homologues of POLE2
  RNA primer:origin duplex:DNA polymerase alpha:primase complex = complex of RNA primer, origin of replication, DNA polymerase alpha:primase
  DNA polymerase alpha:primase = complex of Homologues of POLA1, Homologues of POLA2, Homologues of POLA3, Ghost homologue of POLA4
Follows, from another pathway: Binding of DNA polymerase alpha:primase at origin
Next: step 4

Step 4. Synthesis of 20 nucelotide primer at origin
Equation: RNA primer:origin duplex:DNA polymerase alpha:primase complex + dATP + dCTP + dGTP + dTTP → RNA primer:origin duplex:DNA primer
Location: nucleoplasm
Catalyst: DNA polymerase alpha:primase, DNA-directed DNA polymerase activity (EC 2.7.7.7)
Where:
  RNA primer:origin duplex:DNA primer = complex of DNA primer, RNA primer:origin duplex:DNA polymerase alpha:primase complex
Leads on, in another pathway, to: Binding of RFC

Step 5. MCM2-7 mediated fork unwinding
Equation: Replication Fork → Unwound Replication Fork
Location: nucleoplasm
Catalyst: MCM2-7, helicase activity
Follows, from another pathway: Loading of MCM2-7
Leads on, in another pathway, to: Leading strand synthesis; Lagging strand synthesis

Members (45): scaffold1.1832, scaffold106.283, scaffold106.288, scaffold108.202, scaffold114.249, scaffold116.131, scaffold12.195, scaffold12.76, scaffold13.295, scaffold174.81, scaffold184.32, scaffold2.14, scaffold203.52, scaffold240.44, scaffold242.42, scaffold26.436, scaffold261.216, scaffold29.402, scaffold31.588, scaffold33.488, scaffold388.30, scaffold39.336, scaffold39.489, scaffold40.747, scaffold40.754, scaffold41.501, scaffold433.15, scaffold447.8, scaffold46.65, scaffold48.653, scaffold50.141, scaffold6.417, scaffold60.465, scaffold64.362, scaffold68.140, scaffold73.165, scaffold75.186, scaffold75.350, scaffold76.23, scaffold84.327, scaffold84.332, scaffold89.48, scaffold91.115, scaffold96.156, scaffold992.1

Name of the pathway: DNA replication Initiation
Plant Reactome R-ECG-9675824; GO: DNA replication initiation (GO:0006270)

Parent pathway: Synthesis of DNA